Ectoine biosynthesis in Vibrio marinisediminis

Class: Amine and polyamine biosynthesis. Proteins placed by automatic annotation (unreviewed entries).

Sub-pathway: L-ectoine from L-aspartate 4-semialdehyde
Step 1 of 3: diaminobutyrate--2-oxoglutarate transaminase (EC 2.6.1.76). Genes: ectB (H2O73_15755, A0A7W2FTB7)
  L-2,4-diaminobutanoate + 2-oxoglutarate = L-aspartate 4-semialdehyde + L-glutamate [RHEA:11160]
Step 2 of 3: diaminobutyrate acetyltransferase (EC 2.3.1.178). Genes: ectA (H2O73_15750, A0A7W2FTD3)
  L-2,4-diaminobutanoate + acetyl-CoA = (2S)-4-acetamido-2-aminobutanoate + CoA + H(+) [RHEA:16901]
Step 3 of 3: ectoine synthase (EC 4.2.1.108). Genes: ectC (H2O73_15760, A0A7W2IUQ1)
  (2S)-4-acetamido-2-aminobutanoate = L-ectoine + H2O [RHEA:17281]
